A KEGG organism pathway
Organism: Lysinibacillus capsici (Prokaryotes > Bacteria > Bacilli > Lysinibacillus)
Genes are placed on KEGG's reference pathway by orthology. The organism may not use every step.

Reactions:
  1-Acyl-sn-glycerol 3-phosphate => Phosphatidate. Phosphatidate + CoA <=> 1-Acyl-sn-glycerol 3-phosphate + Acyl-CoA (R02241, EC 2.3.1.51). Catalysed by 1-acyl-sn-glycerol-3-phosphate acyltransferase: ICJ70_02725.
  Glycerol => sn-Glycerol 3-phosphate. ATP + Glycerol <=> ADP + sn-Glycerol 3-phosphate (R00847, EC 2.7.1.30). Catalysed by glycerol kinase: glpK (ICJ70_18635).
  Acyl phosphate + sn-Glycerol 3-phosphate => 1-Acyl-sn-glycerol 3-phosphate. Acyl phosphate + sn-Glycerol 3-phosphate <=> 1-Acyl-sn-glycerol 3-phosphate + Orthophosphate (R12241, EC 2.3.1.275). Catalysed by acyl phosphate:glycerol-3-phosphate acyltransferase: plsY (ICJ70_11875), ICJ70_22545.
  1,2-Diacyl-sn-glycerol => Phosphatidate. ATP + 1,2-Diacyl-sn-glycerol <=> ADP + Phosphatidate (R02240, EC 2.7.1.107). Catalysed by diacylglycerol kinase (ATP): ICJ70_03895.
  Diglucosyldiacylglycerol => Glycerophosphoglycoglycerolipid. Phosphatidylglycerol + Diglucosyldiacylglycerol <=> 1,2-Diacyl-sn-glycerol + Glycerophosphoglycoglycerolipid (R05081, EC 2.7.8.20). Catalysed by lipoteichoic acid synthase: ICJ70_07705, ICJ70_09220.
  alpha-Kojibiosyldiacylglycerol => Glycerophosphoglycoglycerolipid. Phosphatidylglycerol + alpha-Kojibiosyldiacylglycerol <=> 1,2-Diacyl-sn-glycerol + Glycerophosphoglycoglycerolipid (R10849, EC 2.7.8.20). Catalysed by lipoteichoic acid synthase: ICJ70_07705, ICJ70_09220.
  D-Glyceraldehyde <=> D-Glycerate. D-Glyceraldehyde + NAD+ + H2O <=> D-Glycerate + NADH + H+ (R01752, EC 1.2.1.3). Catalysed by aldehyde dehydrogenase (NAD+): ICJ70_03310, ICJ70_16290, ICJ70_20530.
  D-Glycerate => 2-Phospho-D-glycerate. D-Glycerate + ATP <=> 2-Phospho-D-glycerate + ADP (R08572, EC 2.7.1.165). Catalysed by glycerate 2-kinase: ICJ70_04680.
  Acyl-[acyl-carrier protein] => Acyl phosphate. Acyl-[acyl-carrier protein] + Orthophosphate <=> Acyl phosphate + Acyl-carrier protein (R12240, EC 2.3.1.274). Catalysed by phosphate acyltransferase: plsX (ICJ70_19420).

This pathway is Glycerolipid metabolism - Lysinibacillus capsici.
KEGG pathway lcap00561
Class: Metabolism > Lipid metabolism
